Pathway: Fatty acid biosynthesis - Hydrogenimonas sp. MAG
KEGG pathway hyo00061
Organism: Hydrogenimonas sp. MAG (Prokaryotes > Bacteria > Campylobacterota > Hydrogenimonas)
The steps and any description are KEGG's general ones. This genome's genes are matched to them by orthology.
Class: Metabolism > Lipid metabolism

## Fatty acid biosynthesis, elongation (module M00083, complete in this genome)
Step 1: Acetyl-[acyl-carrier protein] + Malonyl-[acyl-carrier protein] => Acetoacetyl-[acp]. Acetyl-[acyl-carrier protein] + Malonyl-[acyl-carrier protein] <=> Acetoacetyl-[acp] + CO2 + Acyl-carrier protein (R04355, EC 2.3.1.179). Catalysed by 3-oxoacyl-[acyl-carrier-protein] synthase II: NNO_0289.
Step 2: Acetoacetyl-[acp] <=> (3R)-3-Hydroxybutanoyl-[acyl-carrier protein]. (3R)-3-Hydroxybutanoyl-[acyl-carrier protein] + NADP+ <=> Acetoacetyl-[acp] + NADPH + H+ (R04533, EC 1.1.1.100). Catalysed by 3-oxoacyl-[acyl-carrier protein] reductase: NNO_0287.
Step 3: (3R)-3-Hydroxybutanoyl-[acyl-carrier protein] <=> But-2-enoyl-[acyl-carrier protein]. (3R)-3-Hydroxybutanoyl-[acyl-carrier protein] <=> But-2-enoyl-[acyl-carrier protein] + H2O (R04428, EC 4.2.1.59). Catalysed by 3-hydroxyacyl-[acyl-carrier-protein] dehydratase: NNO_1555.
Step 4: But-2-enoyl-[acyl-carrier protein] <=> Butyryl-[acp]. Butyryl-[acp] + NAD+ <=> But-2-enoyl-[acyl-carrier protein] + NADH + H+ (R04429, EC 1.3.1.9). Catalysed by enoyl-[acyl-carrier protein] reductase I: NNO_0264. Alternatively: Butyryl-[acp] + NADP+ <=> But-2-enoyl-[acyl-carrier protein] + NADPH + H+ (R04430, EC 1.3.1.10). Catalysed by enoyl-[acyl-carrier protein] reductase I: NNO_0264.
Step 5: Butyryl-[acp] + Malonyl-[acyl-carrier protein] => 3-Oxohexanoyl-[acp]. Butyryl-[acp] + Malonyl-[acyl-carrier protein] <=> 3-Oxohexanoyl-[acp] + CO2 + Acyl-carrier protein (R04952, EC 2.3.1.179). Catalysed by 3-oxoacyl-[acyl-carrier-protein] synthase II: NNO_0289.
Step 6: 3-Oxohexanoyl-[acp] <=> (3R)-3-Hydroxyhexanoyl-[acyl-carrier protein]. (3R)-3-Hydroxyhexanoyl-[acyl-carrier protein] + NADP+ <=> 3-Oxohexanoyl-[acp] + NADPH + H+ (R04953, EC 1.1.1.100). Catalysed by 3-oxoacyl-[acyl-carrier protein] reductase: NNO_0287.
Step 7: (3R)-3-Hydroxyhexanoyl-[acyl-carrier protein] <=> trans-Hex-2-enoyl-[acp]. (3R)-3-Hydroxyhexanoyl-[acyl-carrier protein] <=> trans-Hex-2-enoyl-[acp] + H2O (R04954, EC 4.2.1.59). Catalysed by 3-hydroxyacyl-[acyl-carrier-protein] dehydratase: NNO_1555.
Step 8: trans-Hex-2-enoyl-[acp] <=> Hexanoyl-[acp]. Hexanoyl-[acp] + NAD+ <=> trans-Hex-2-enoyl-[acp] + NADH + H+ (R04955, EC 1.3.1.9). Catalysed by enoyl-[acyl-carrier protein] reductase I: NNO_0264. Alternatively: Hexanoyl-[acp] + NADP+ <=> trans-Hex-2-enoyl-[acp] + NADPH + H+ (R04956, EC 1.3.1.10). Catalysed by enoyl-[acyl-carrier protein] reductase I: NNO_0264.
Step 9: Hexanoyl-[acp] + Malonyl-[acyl-carrier protein] => 3-Oxooctanoyl-[acp]. Hexanoyl-[acp] + Malonyl-[acyl-carrier protein] <=> 3-Oxooctanoyl-[acp] + CO2 + Acyl-carrier protein (R04957, EC 2.3.1.179). Catalysed by 3-oxoacyl-[acyl-carrier-protein] synthase II: NNO_0289.
Step 10: 3-Oxooctanoyl-[acp] <=> (3R)-3-Hydroxyoctanoyl-[acyl-carrier protein]. (3R)-3-Hydroxyoctanoyl-[acyl-carrier protein] + NADP+ <=> 3-Oxooctanoyl-[acp] + NADPH + H+ (R04536, EC 1.1.1.100). Catalysed by 3-oxoacyl-[acyl-carrier protein] reductase: NNO_0287.
Step 11: (3R)-3-Hydroxyoctanoyl-[acyl-carrier protein] <=> trans-Oct-2-enoyl-[acp]. (3R)-3-Hydroxyoctanoyl-[acyl-carrier protein] <=> trans-Oct-2-enoyl-[acp] + H2O (R04537, EC 4.2.1.59). Catalysed by 3-hydroxyacyl-[acyl-carrier-protein] dehydratase: NNO_1555.
Step 12: trans-Oct-2-enoyl-[acp] <=> Octanoyl-[acp]. Octanoyl-[acp] + NAD+ <=> trans-Oct-2-enoyl-[acp] + NADH + H+ (R04958, EC 1.3.1.9). Catalysed by enoyl-[acyl-carrier protein] reductase I: NNO_0264. Alternatively: Octanoyl-[acp] + NADP+ <=> trans-Oct-2-enoyl-[acp] + NADPH + H+ (R04959, EC 1.3.1.10). Catalysed by enoyl-[acyl-carrier protein] reductase I: NNO_0264.
Step 13: Octanoyl-[acp] + Malonyl-[acyl-carrier protein] => 3-Oxodecanoyl-[acp]. Octanoyl-[acp] + Malonyl-[acyl-carrier protein] <=> 3-Oxodecanoyl-[acp] + CO2 + Acyl-carrier protein (R04960, EC 2.3.1.179). Catalysed by 3-oxoacyl-[acyl-carrier-protein] synthase II: NNO_0289.
Step 14: 3-Oxodecanoyl-[acp] <=> (3R)-3-Hydroxydecanoyl-[acyl-carrier protein]. (3R)-3-Hydroxydecanoyl-[acyl-carrier protein] + NADP+ <=> 3-Oxodecanoyl-[acp] + NADPH (R04534, EC 1.1.1.100). Catalysed by 3-oxoacyl-[acyl-carrier protein] reductase: NNO_0287.
Step 15: (3R)-3-Hydroxydecanoyl-[acyl-carrier protein] <=> trans-Dec-2-enoyl-[acp]. (3R)-3-Hydroxydecanoyl-[acyl-carrier protein] <=> trans-Dec-2-enoyl-[acp] + H2O (R04535, EC 4.2.1.59). Catalysed by 3-hydroxyacyl-[acyl-carrier-protein] dehydratase: NNO_1555.
Step 16: trans-Dec-2-enoyl-[acp] <=> Decanoyl-[acp]. Decanoyl-[acp] + NAD+ <=> trans-Dec-2-enoyl-[acp] + NADH + H+ (R04961, EC 1.3.1.9). Catalysed by enoyl-[acyl-carrier protein] reductase I: NNO_0264. Alternatively: Decanoyl-[acp] + NADP+ <=> trans-Dec-2-enoyl-[acp] + NADPH + H+ (R04962, EC 1.3.1.10). Catalysed by enoyl-[acyl-carrier protein] reductase I: NNO_0264.
Step 17: Decanoyl-[acp] + Malonyl-[acyl-carrier protein] => 3-Oxododecanoyl-[acp]. Decanoyl-[acp] + Malonyl-[acyl-carrier protein] <=> 3-Oxododecanoyl-[acp] + CO2 + Acyl-carrier protein (R04963, EC 2.3.1.179). Catalysed by 3-oxoacyl-[acyl-carrier-protein] synthase II: NNO_0289.
Step 18: 3-Oxododecanoyl-[acp] <=> (3R)-3-Hydroxydodecanoyl-[acyl-carrier protein]. (3R)-3-Hydroxydodecanoyl-[acyl-carrier protein] + NADP+ <=> 3-Oxododecanoyl-[acp] + NADPH + H+ (R04964, EC 1.1.1.100). Catalysed by 3-oxoacyl-[acyl-carrier protein] reductase: NNO_0287.
Step 19: (3R)-3-Hydroxydodecanoyl-[acyl-carrier protein] <=> trans-Dodec-2-enoyl-[acp]. (3R)-3-Hydroxydodecanoyl-[acyl-carrier protein] <=> trans-Dodec-2-enoyl-[acp] + H2O (R04965, EC 4.2.1.59). Catalysed by 3-hydroxyacyl-[acyl-carrier-protein] dehydratase: NNO_1555.
Step 20: trans-Dodec-2-enoyl-[acp] <=> Dodecanoyl-[acyl-carrier protein]. Dodecanoyl-[acyl-carrier protein] + NAD+ <=> trans-Dodec-2-enoyl-[acp] + NADH + H+ (R04724, EC 1.3.1.9). Catalysed by enoyl-[acyl-carrier protein] reductase I: NNO_0264. Alternatively: Dodecanoyl-[acyl-carrier protein] + NADP+ <=> trans-Dodec-2-enoyl-[acp] + NADPH + H+ (R04725, EC 1.3.1.10). Catalysed by enoyl-[acyl-carrier protein] reductase I: NNO_0264.
Step 21: Dodecanoyl-[acyl-carrier protein] + Malonyl-[acyl-carrier protein] => 3-Oxotetradecanoyl-[acp]. Dodecanoyl-[acyl-carrier protein] + Malonyl-[acyl-carrier protein] <=> 3-Oxotetradecanoyl-[acp] + CO2 + Acyl-carrier protein (R04726, EC 2.3.1.179). Catalysed by 3-oxoacyl-[acyl-carrier-protein] synthase II: NNO_0289.
Step 22: 3-Oxotetradecanoyl-[acp] <=> (3R)-3-Hydroxytetradecanoyl-[acyl-carrier protein]. (3R)-3-Hydroxytetradecanoyl-[acyl-carrier protein] + NADP+ <=> 3-Oxotetradecanoyl-[acp] + NADPH + H+ (R04566, EC 1.1.1.100). Catalysed by 3-oxoacyl-[acyl-carrier protein] reductase: NNO_0287.
Step 23: (3R)-3-Hydroxytetradecanoyl-[acyl-carrier protein] <=> trans-Tetradec-2-enoyl-[acp]. (3R)-3-Hydroxytetradecanoyl-[acyl-carrier protein] <=> trans-Tetradec-2-enoyl-[acp] + H2O (R04568, EC 4.2.1.59). Catalysed by 3-hydroxyacyl-[acyl-carrier-protein] dehydratase: NNO_1555.
Step 24: trans-Tetradec-2-enoyl-[acp] <=> Tetradecanoyl-[acp]. Tetradecanoyl-[acp] + NAD+ <=> trans-Tetradec-2-enoyl-[acp] + NADH + H+ (R04966, EC 1.3.1.9). Catalysed by enoyl-[acyl-carrier protein] reductase I: NNO_0264. Alternatively: Tetradecanoyl-[acp] + NADP+ <=> trans-Tetradec-2-enoyl-[acp] + NADPH + H+ (R04967, EC 1.3.1.10). Catalysed by enoyl-[acyl-carrier protein] reductase I: NNO_0264.
Step 25: Tetradecanoyl-[acp] + Malonyl-[acyl-carrier protein] => 3-Oxohexadecanoyl-[acp]. Tetradecanoyl-[acp] + Malonyl-[acyl-carrier protein] <=> 3-Oxohexadecanoyl-[acp] + CO2 + Acyl-carrier protein (R04968, EC 2.3.1.179). Catalysed by 3-oxoacyl-[acyl-carrier-protein] synthase II: NNO_0289.
Step 26: 3-Oxohexadecanoyl-[acp] <=> (3R)-3-Hydroxypalmitoyl-[acyl-carrier protein]. (3R)-3-Hydroxypalmitoyl-[acyl-carrier protein] + NADP+ <=> 3-Oxohexadecanoyl-[acp] + NADPH + H+ (R04543, EC 1.1.1.100). Catalysed by 3-oxoacyl-[acyl-carrier protein] reductase: NNO_0287.
Step 27: (3R)-3-Hydroxypalmitoyl-[acyl-carrier protein] <=> trans-Hexadec-2-enoyl-[acp]. (3R)-3-Hydroxypalmitoyl-[acyl-carrier protein] <=> trans-Hexadec-2-enoyl-[acp] + H2O (R04544, EC 4.2.1.59). Catalysed by 3-hydroxyacyl-[acyl-carrier-protein] dehydratase: NNO_1555.
Step 28: trans-Hexadec-2-enoyl-[acp] <=> Hexadecanoyl-[acp]. Hexadecanoyl-[acp] + NAD+ <=> trans-Hexadec-2-enoyl-[acp] + NADH + H+ (R04969, EC 1.3.1.9). Catalysed by enoyl-[acyl-carrier protein] reductase I: NNO_0264. Alternatively: Hexadecanoyl-[acp] + NADP+ <=> trans-Hexadec-2-enoyl-[acp] + NADPH + H+ (R04970, EC 1.3.1.10). Catalysed by enoyl-[acyl-carrier protein] reductase I: NNO_0264.

## Fatty acid biosynthesis, initiation (module M00082, complete in this genome)
Step 1: Acetyl-CoA <=> Malonyl-CoA. ATP + Acetyl-CoA + HCO3- <=> ADP + Orthophosphate + Malonyl-CoA (R00742, EC 6.4.1.2). Catalysed by acetyl-CoA carboxylase, biotin carboxylase subunit: NNO_0139; acetyl-CoA carboxylase carboxyl transferase subunit alpha: NNO_0290; acetyl-CoA carboxylase carboxyl transferase subunit beta: NNO_0672; acetyl-CoA carboxylase biotin carboxyl carrier protein: NNO_0138.
Step 2: Malonyl-CoA => Malonyl-[acyl-carrier protein]. Malonyl-CoA + Acyl-carrier protein <=> CoA + Malonyl-[acyl-carrier protein] (R01626, EC 2.3.1.39). Catalysed by [acyl-carrier-protein] S-malonyltransferase: NNO_0664.
Step 3: From the substrate of step 1: Acetyl-CoA => Acetyl-[acyl-carrier protein]. Reaction R01624. No gene is listed for this step.
Step 4: Acetyl-[acyl-carrier protein] + Malonyl-[acyl-carrier protein] => Acetoacetyl-[acp]. Reaction R04355 (NNO_0289), as in step 1 of module M00083.
  Alternative to steps 3-4: Acetyl-CoA + Malonyl-[acyl-carrier protein] => Acetoacetyl-[acp]. Acetyl-CoA + Malonyl-[acyl-carrier protein] <=> Acetoacetyl-[acp] + CoA + CO2 (R10707, EC 2.3.1.180). Catalysed by 3-oxoacyl-[acyl-carrier-protein] synthase III: NNO_1765.

## Further reactions
  Hexadecanoic acid => Palmitoyl-CoA. ATP + Hexadecanoic acid + CoA <=> AMP + Palmitoyl-CoA + Diphosphate (R01280, EC 6.2.1.3). Catalysed by long-chain-fatty-acid---CoA ligase: NNO_1962.
  Acyl-[acyl-carrier protein] + Malonyl-[acyl-carrier protein] => 3-Oxoacyl-[acyl-carrier protein]. Acyl-[acyl-carrier protein] + Malonyl-[acyl-carrier protein] <=> 3-Oxoacyl-[acyl-carrier protein] + CO2 + Acyl-carrier protein (R02768, EC 2.3.1.179). Catalysed by 3-oxoacyl-[acyl-carrier-protein] synthase II: NNO_0289.
  3-Oxoacyl-[acyl-carrier protein] <=> (3R)-3-Hydroxyacyl-[acyl-carrier protein]. (3R)-3-Hydroxyacyl-[acyl-carrier protein] + NADP+ <=> 3-Oxoacyl-[acyl-carrier protein] + NADPH + H+ (R02767, EC 1.1.1.100). Catalysed by 3-oxoacyl-[acyl-carrier protein] reductase: NNO_0287.
  (3R)-3-Hydroxyacyl-[acyl-carrier protein] <=> trans-2,3-Dehydroacyl-[acyl-carrier protein]. (3R)-3-Hydroxyacyl-[acyl-carrier protein] <=> trans-2,3-Dehydroacyl-[acyl-carrier protein] + H2O (R10208, EC 4.2.1.59). Catalysed by 3-hydroxyacyl-[acyl-carrier-protein] dehydratase: NNO_1555.
  trans-2,3-Dehydroacyl-[acyl-carrier protein] <=> Acyl-[acyl-carrier protein]. Acyl-[acyl-carrier protein] + NAD+ <=> trans-2,3-Dehydroacyl-[acyl-carrier protein] + NADH + H+ (R01403, EC 1.3.1.9). Catalysed by enoyl-[acyl-carrier protein] reductase I: NNO_0264.
  trans-2,3-Dehydroacyl-[acyl-carrier protein] <=> Acyl-[acyl-carrier protein]. Acyl-[acyl-carrier protein] + NADP+ <=> trans-2,3-Dehydroacyl-[acyl-carrier protein] + NADPH + H+ (R01404, EC 1.3.1.10). Catalysed by enoyl-[acyl-carrier protein] reductase I: NNO_0264.
  Hexadecanoyl-[acp] + Malonyl-[acyl-carrier protein] => 3-Oxostearoyl-[acp]. Hexadecanoyl-[acp] + Malonyl-[acyl-carrier protein] <=> 3-Oxostearoyl-[acp] + Acyl-carrier protein + CO2 (R07762, EC 2.3.1.179). Catalysed by 3-oxoacyl-[acyl-carrier-protein] synthase II: NNO_0289.
  3-Oxostearoyl-[acp] <=> (3R)-3-Hydroxyoctadecanoyl-[acyl-carrier protein]. 3-Oxostearoyl-[acp] + NADPH + H+ <=> (3R)-3-Hydroxyoctadecanoyl-[acyl-carrier protein] + NADP+ (R07763, EC 1.1.1.100). Catalysed by 3-oxoacyl-[acyl-carrier protein] reductase: NNO_0287.
  (3R)-3-Hydroxyoctadecanoyl-[acyl-carrier protein] <=> (2E)-Octadecenoyl-[acp]. (3R)-3-Hydroxyoctadecanoyl-[acyl-carrier protein] <=> (2E)-Octadecenoyl-[acp] + H2O (R07764, EC 2.3.1.-, 4.2.1.-). Catalysed by 3-hydroxyacyl-[acyl-carrier-protein] dehydratase: NNO_1555.
  (2E)-Octadecenoyl-[acp] <=> Octadecanoyl-[acyl-carrier protein]. (2E)-Octadecenoyl-[acp] + NADH + H+ <=> Octadecanoyl-[acyl-carrier protein] + NAD+ (R07765, EC 1.3.1.9). Catalysed by enoyl-[acyl-carrier protein] reductase I: NNO_0264.
  Long-chain fatty acid => Long-chain acyl-CoA. ATP + Long-chain fatty acid + CoA <=> AMP + Diphosphate + Long-chain acyl-CoA (R00390, EC 6.2.1.3). Catalysed by long-chain-fatty-acid---CoA ligase: NNO_1962.

## Other genes on the map
  NNO_0288: acyl carrier protein [K02078]

## Modules complete in this genome
  beta-Oxidation, acyl-CoA synthesis (M00086)
  Fatty acid biosynthesis, initiation (M00082)
  Fatty acid biosynthesis, elongation (M00083)
